Alternate Carbon Metabolism in Paraburkholderia xenovorans LB400
Subsystem of EMBL GEMs Paraburkholderia xenovorans LB400, a genome-scale metabolic model of Paraburkholderia xenovorans LB400. It holds 123 reactions and 149 genes.
The model file names no subsystems; reactions are grouped by the subsystem or pathway that their identifiers have in BiGG, VMH, KEGG or MetaCyc, so a group may be only a fragment of its pathway.

- H+ + NADH + 2-Dehydro-D-gluconate -> D-Gluconate + NAD+ in the cytosol. 2-dehydro-D-gluconate reductase (NADH), encoded by WP_011488592.1.
- 5-Dehydro-D-gluconate + H+ + NADPH <-> D-Gluconate + NADP+ in the cytosol. 5-dehydro-D-gluconate reductase (EC 1.1.1.69), encoded by WP_011493490.1 or WP_011493528.1.
- ATP + D-Gluconate -> 6-Phospho-D-gluconate + ADP + H+ in the cytosol. Gluconokinase (EC 2.7.1.12), encoded by WP_011489823.1.
- H+ + NADPH + 2-Dehydro-D-gluconate -> D-Gluconate + NADP+ in the cytosol. 2-dehydro-D-gluconate reductase (NADPH) (EC 1.1.1.215), encoded by WP_011488592.1.
- H2O + 2-Hydroxyhepta-2-4-dienedioate -> 2,4-Dihydroxyhept-2-enedioate in the cytosol. 2hh24dd hydratase, encoded by WP_011491304.1.
- 2,4-Dihydroxyhept-2-enedioate -> Pyruvate + Succinic semialdehyde in the cytosol. 2,4-dihydroxyhept-2-ene-1,7-dioic acid aldolase (EC 4.1.2.52), encoded by WP_011491303.1 or (WP_011486454.1 and WP_011491303.1).
- 2-Dehydro-3-deoxy-D-galactonate 6-phosphate <-> Glyceraldehyde 3-phosphate + Pyruvate in the cytosol. 2-dehydro-3-deoxy-6-phosphogalactonate aldolase (EC 4.1.2.55), encoded by WP_011489867.1.
- Methylisocitrate <-> Pyruvate + Succinate in the cytosol. Methylisocitrate lyase (EC 4.1.3.30), encoded by WP_007177481.1 or WP_011492767.1.
- Propanoyl-CoA + Succinate -> Propionate (n-C3:0) + Succinyl-CoA in the cytosol. Propanoyl-CoA: succinate CoA-transferase (EC 2.8.3.1), encoded by WP_085953636.1.
- ATP + CoA + Propionate (n-C3:0) -> ADP + Phosphate + Propanoyl-CoA in the cytosol. Acetate-CoA ligase (ADP-forming) (EC 6.2.1.13), encoded by WP_011488702.1 or WP_011489177.1.
- H2O + Oxaloacetate + Propanoyl-CoA -> 2-Methylcitrate + CoA + H+ in the cytosol. 2-methylcitrate synthase (EC 2.3.3.5), encoded by WP_011491045.1.
- 2-Methylcitrate -> Cis-2-Methylaconitate + H2O in the cytosol. 2-methylcitrate dehydratase (EC 4.2.1.79), encoded by WP_011490477.1.
- Cis-2-Methylaconitate + H2O <-> Methylisocitrate in the cytosol. 2-methylisocitrate dehydratase (EC 4.2.1.99), encoded by WP_011490476.1 or WP_011491046.1 or WP_011491758.1.
- Phosphate + Propanoyl-CoA -> CoA + Propanoyl phosphate in the cytosol. Phosphate acetyltransferase (EC 2.3.1.8), encoded by WP_011492556.1.
- ADP + Propanoyl phosphate <-> ATP + Propionate (n-C3:0) in the cytosol. Propionate kinase (EC 2.7.2.15), encoded by WP_011492865.1 or WP_038457563.1 or WP_040125327.1.
- Succinyl-CoA -> (S)-Methylmalonyl-CoA in the cytosol. Methylmalonyl-CoA mutase, encoded by WP_011486567.1.
- H+ + (S)-Methylmalonyl-CoA -> CO2 + Propanoyl-CoA in the cytosol. Methylmalonyl-CoA decarboxylase (EC 4.1.1.9), encoded by WP_011490389.1.
- (R)-Methylmalonyl-CoA <-> (S)-Methylmalonyl-CoA in the cytosol. Methylmalonyl-CoA epimerase (EC 5.1.99.1), encoded by WP_011490632.1 or WP_011493478.1.
- Succinyl-CoA -> (R)-Methylmalonyl-CoA in the cytosol. Methylmalonyl-CoA mutase (EC 5.4.99.2), encoded by WP_011486567.1 or WP_011486726.1.
- 3-hydroxycinnamic acid + H+ + NADH + O2 -> 2,3-dihydroxicinnamic acid + H2O + NAD+ in the cytosol. 3-hydroxycinnamate hydroxylase (EC 1.14.13.127), encoded by WP_011491019.1.
- 2,3-dihydroxicinnamic acid + O2 -> H+ + 2-hydroxy-6-ketononatrienedioate in the cytosol. 2,3-dihydroxycinnamate 1,2-dioxygenase (EC 1.13.11.16), encoded by WP_011491020.1.
- H2O + 2-hydroxy-6-ketononatrienedioate -> Fumarate + H+ + 2-Oxopent-4-enoate in the cytosol. 2-hydroxy-6-ketononotrienedioate hydrolase (EC 3.7.1.14), encoded by WP_011491025.1.
- H2O + 2-Oxopent-4-enoate -> 4-Hydroxy-2-oxopentanoate in the cytosol. 2-oxopent-4-enoate hydratase (EC 4.2.1.80), encoded by WP_003450985.1 or WP_011489336.1 or WP_011491304.1.
- 4-Hydroxy-2-oxopentanoate -> Acetaldehyde + Pyruvate in the cytosol. 4-hydroxy-2-oxopentanoate aldolase (EC 4.1.3.39), encoded by WP_011491023.1.
- Acetaldehyde + H2O + NAD+ -> Acetate + 2 H+ + NADH in the cytosol. Aldehyde dehydrogenase (acetaldehyde, NAD) (EC 1.2.1.5), encoded by WP_011486418.1 or WP_011487160.1 or WP_011487194.1 or WP_011487327.1 or WP_011488733.1 or WP_011490784.1 or WP_011490815.1 or WP_011494433.1 or WP_040123977.1.
- Acetaldehyde + H2O + NADP+ -> Acetate + 2 H+ + NADPH in the cytosol. Aldehyde dehydrogenase (acetaldehyde, NADP) (EC 1.2.1.5), encoded by WP_011486418.1 or WP_011491194.1.
- 3-(3-hydroxy-phenyl)propionate + H+ + NADH + O2 -> 3-(2,3-Dihydroxyphenyl)propanoate + H2O + NAD+ in the cytosol. 3-(3-hydroxy-phenyl)propionate hydroxylase (EC 1.14.13.127), encoded by WP_011491019.1.
- 3-(2,3-Dihydroxyphenyl)propanoate + O2 -> H+ + 2-Hydroxy-6-oxonona-2,4-diene-1,9-dioate in the cytosol. 2,3-dihydroxypheylpropionate 1,2-dioxygenase (EC 1.13.11.16), encoded by WP_011491020.1.
- H2O + 2-Hydroxy-6-oxonona-2,4-diene-1,9-dioate -> H+ + 2-Oxopent-4-enoate + Succinate in the cytosol. 2-hydroxy-6-ketonona-2,4-dienedioic acid hydrolase (EC 3.7.1.14), encoded by WP_011491025.1.
- D-Ribulose 5-phosphate <-> D-Arabinose 5-phosphate in the cytosol. Arabinose-5-phosphate isomerase (EC 5.3.1.13), encoded by WP_011486712.1.
- N-acetylmuramate 6-phosphate + H2O -> N-Acetyl-D-glucosamine 6-phosphate + D-Lactate in the cytosol. N-acetylmuramate 6-phosphate hydrolase (EC 4.2.1.126), no gene assigned.
- N-Acetyl-D-glucosamine 6-phosphate + H2O -> Acetate + D-Glucosamine 6-phosphate in the cytosol. N-acetylglucosamine-6-phosphate deacetylase (EC 3.5.1.25), encoded by WP_011486678.1.
- N-Acetyl-D-mannosamine 6-phosphate <-> N-Acetyl-D-glucosamine 6-phosphate in the cytosol. N-acetylmannosamine 6-phosphate epimerase (EC 5.1.3.9), no gene assigned.
- Adenosine + H2O -> Adenine + D-Ribose in the cytosol. Adenosine hydrolase (EC 3.2.2.8), encoded by WP_011492508.1.
- ATP + D-Ribose -> ADP + H+ + Alpha-D-Ribose 5-phosphate in the cytosol. Ribokinase (EC 2.7.1.15), encoded by WP_011491887.1 or WP_011492662.1.
- Methanol + NAD+ <-> Formaldehyde + H+ + NADH in the cytosol. Alcohol dehydrogenase (methanol) (EC 1.1.1.244), encoded by WP_011489200.1.
- D-Glyceraldehyde + H+ + NADH <-> Glycerol + NAD+ in the cytosol. Alcohol dehydrogenase (glycerol) (EC 1.1.1.72), encoded by WP_011489200.1 or WP_011489717.1.
- ATP + Glycerol -> ADP + Glycerol 3-phosphate + H+ in the cytosol. Glycerol kinase (EC 2.7.1.30), encoded by WP_011489785.1.
- Glycerol 3-phosphate + NADP+ <-> Dihydroxyacetone phosphate + H+ + NADPH in the cytosol. Glycerol-3-phosphate dehydrogenase (NADP) (EC 1.1.1.94), encoded by WP_038457032.1.
- NAD+ + Butanol <-> Butanal + H+ + NADH in the cytosol. Alcohol dehydrogenase (butanol) (EC 1.1.1, 1.1.1.-), encoded by WP_011489200.1 or WP_011492545.1.
- Butanal + H2O + NAD+ -> Butyrate (n-C4:0) + 2 H+ + NADH in the cytosol. Aldehyde dehydrogenase (butanal, NAD), encoded by WP_011487160.1.
- Acetyl-CoA + Butyrate (n-C4:0) -> Acetate + Butanoyl-CoA in the cytosol. Acetyl-CoA:butyrate-CoA transferase (EC 2.8.3.8), encoded by WP_011491430.1 and WP_011492602.1.
- Butanoyl-CoA + FAD + H2O + NAD+ -> Acetoacetyl-CoA + FADH2 + H+ + NADH in the cytosol. Fatty acid oxidation (Butanoyl-CoA ), no gene assigned.
- H2O + NAD+ + Phenylacetaldehyde <-> 2 H+ + NADH + Phenylacetic acid in the cytosol. Aldehyde dehydrogenase (phenylacetaldehyde, NAD) (EC 1.2.1.5), encoded by WP_011493091.1 or WP_011494124.1 or WP_011494219.1.
- ATP + CoA + Phenylacetic acid -> AMP + Phenylacetyl-CoA + Diphosphate in the cytosol. Phenylacetate-CoA ligase (EC 6.2.1.30), encoded by WP_011489936.1 or WP_011494041.1.
- H+ + NADPH + O2 + Phenylacetyl-CoA -> H2O + NADP+ + Ring 1,2-epoxyphenylacetyl-CoA in the cytosol. Ring 1,2-phenylacetyl-CoA epoxidase (NADPH), encoded by WP_007179854.1 and WP_011490066.1 and WP_011490067.1 and WP_011490068.1 and WP_011490069.1.
- Ring 1,2-epoxyphenylacetyl-CoA <-> 2-oxepin-2(3H)-ylideneacetyl-CoA in the cytosol. Ring 1,2-epoxyphenylacetyl-CoA isomerase (oxepin-CoA forming), encoded by WP_011489934.1.
- 2-oxepin-2(3H)-ylideneacetyl-CoA + 2 H2O + NADP+ -> 3-oxo-5,6-dehydrosuberyl-CoA + 2 H+ + NADPH in the cytosol. Oxepin-CoA hydrolase/ 3-oxo-5,6-dehydrosuberyl-CoA semialdehyde dehydrogenase (NADP+), encoded by WP_011494017.1.
- 3-oxo-5,6-dehydrosuberyl-CoA + CoA -> 2,3-dehydroadipyl-CoA + Acetyl-CoA in the cytosol. 3-oxo-5,6-dehydrosuberyl-CoA thiolase (EC 2.3.1.223), encoded by WP_011489934.1 and WP_011491177.1.
- 2,3-dehydroadipyl-CoA + H2O <-> (3S)-3-Hydroxyadipyl-CoA in the cytosol. 2,3-dehydroadipyl-CoA hydratase (EC 4.2.1.17), encoded by WP_011489103.1 or WP_011493985.1 or WP_011494014.1.
- (3S)-3-Hydroxyadipyl-CoA + NAD+ <-> H+ + NADH + 3-Oxoadipyl-CoA in the cytosol. 3-hydroxyadipyl-CoA dehydrogenase (NAD+) (EC 1.1.1.35), encoded by WP_040123628.1.
- Acetyl-CoA + Hexanoate (n-C6:0) -> Acetate + Hexanoyl-CoA (n-C6:0CoA) in the cytosol. Acetyl-CoA:hexanoate-CoA transferase (EC 2.8.3.8), encoded by WP_011491430.1 and WP_011492602.1.
- H2O + NADP+ + Propanal -> 2 H+ + NADPH + Propionate (n-C3:0) in the cytosol. Aldehyde dehydrogenase (propanal, NADP), encoded by WP_011486418.1.
- Allantoate + 2 H+ + 2 H2O -> CO2 + 2 Ammonium + (-)-Ureidoglycolate in the cytosol. Allantoate amidohydrolase (EC 3.5.3.9), encoded by WP_011492681.1.
- D-Altronate -> 2-Dehydro-3-deoxy-D-gluconate + H2O in the cytosol. Altronate hydrolase (EC 4.2.1.7), encoded by WP_011486412.1 or WP_049782248.1.
- 2-Dehydro-3-deoxy-D-gluconate + ATP -> 2-Dehydro-3-deoxy-D-gluconate 6-phosphate + ADP + H+ in the cytosol. 2-dehydro-3-deoxygluconokinase (EC 2.7.1.45), encoded by WP_011488265.1.
- N-Acetyl-D-mannosamine + ATP -> N-Acetyl-D-mannosamine 6-phosphate + ADP + H+ in the cytosol. N-acetyl-D-mannosamine kinase (EC 2.7.1.60), encoded by WP_011486706.1 or WP_011492997.1.
- D Arabinose <-> D-Ribulose in the cytosol. L-fucose isomerase (EC 5.3.1.3), encoded by WP_038457717.1.
- L-Arabinose <-> L-Ribulose in the cytosol. L-arabinose isomerase (EC 5.3.1.4), no gene assigned.
- ATP + L-Ribulose -> ADP + H+ + L-Ribulose 5-phosphate in the cytosol. L-ribulokinase (L-ribulose) (EC 2.7.1.16), no gene assigned.
- L-Ribulose 5-phosphate <-> D-Xylulose 5-phosphate in the cytosol. L-ribulose-phosphate 4-epimerase (EC 5.1.3.4), encoded by WP_011493417.1.
- L-Arginine + H2O -> L-Citrulline + Ammonium in the cytosol. Arginine deiminase (EC 3.5.3.6), encoded by WP_007181532.1.
- H2O + Cyclic diguanosine monophosphate -> H+ + 5-Phosphoguanylyl(3->5)guanosine in the cytosol. 3,5-cyclic-nucleotide phosphodiesterase, encoded by WP_011486793.1 or WP_011489005.1 or WP_011489033.1 or WP_011490673.1 or WP_011491237.1 or WP_011491398.1 or WP_011491594.1 or WP_011492293.1 or WP_038456538.1 or WP_038458098.1.
- Cytidine + H2O -> Cytosine + D-Ribose in the cytosol. Cytidine hydrolase (EC 3.2.2.8), encoded by WP_011492508.1.
- Glycerol 2-phosphate + H2O -> Glycerol + Phosphate in the cytosol. Glycerol-2-phosphate phosphatase (EC 3.1.3.19), encoded by WP_011488923.1.
- D-Galactarate -> 5-Dehydro-4-deoxy-D-glucarate + H2O in the cytosol. Galactarate dehydratase (EC 4.2.1.42), encoded by WP_011486412.1 or WP_011491512.1.
- 5-Dehydro-4-deoxy-D-glucarate -> 2-Hydroxy-3-oxopropanoate + Pyruvate in the cytosol. 5-dehydro-4-deoxyglucarate aldolase (EC 4.1.2.20), encoded by WP_011486454.1.
- Hydroxypyruvate <-> 2-Hydroxy-3-oxopropanoate in the cytosol. Hydroxypyruvate isomerase (EC 5.3.1.22), encoded by WP_011488162.1.
- 2-Hydroxy-3-oxopropanoate + H+ + NADH <-> (R)-Glycerate + NAD+ in the cytosol. Tartronate semialdehyde reductase (EC 1.1.1.60), encoded by WP_007177741.1 or WP_011488161.1 or WP_011491172.1 or WP_011492542.1.
- D-Galactonate -> 2-Dehydro-3-deoxy-D-galactonate + H2O in the cytosol. Galactonate dehydratase (EC 4.2.1.6), encoded by WP_011489769.1 or WP_011489867.1.
- 2-Dehydro-3-deoxy-D-galactonate + ATP -> 2-Dehydro-3-deoxy-D-galactonate 6-phosphate + ADP + H+ in the cytosol. 2-dehydro-3-deoxygalactonokinase (EC 2.7.1.58), encoded by WP_011489868.1.
- D-Glucarate -> 5-Dehydro-4-deoxy-D-glucarate + H2O in the cytosol. Glucarate dehydratase (EC 4.2.1.40), encoded by WP_011492696.1.
- D-Galacturonate <-> D-Tagaturonate in the cytosol. Glucuronate isomerase (D-galacturonate) (EC 5.3.1.12), no gene assigned.
- D-Altronate + NAD+ <-> H+ + NADH + D-Tagaturonate in the cytosol. Tagaturonate reductase (EC 1.1.1.58), no gene assigned.
- ATP + D-Mannose -> ADP + H+ + D-Mannose 6-phosphate in the cytosol. Hexokinase (D-mannose:ATP) (EC 2.7.1.7), no gene assigned.
- D-Mannose 6-phosphate <-> D-Fructose 6-phosphate in the cytosol. Mannose-6-phosphate isomerase (EC 5.3.1.8), encoded by WP_011490229.1.
- D-Mannose 1-phosphate <-> D-Mannose 6-phosphate in the cytosol. Phosphomannomutase (EC 5.4.2.8), encoded by WP_007175999.1.
- H+ + Hydroxypyruvate + NADH -> (R)-Glycerate + NAD+ in the cytosol. Hydroxypyruvate reductase (NADH) (EC 1.1.1.81), encoded by WP_011486575.1 or WP_011488592.1 or WP_011491213.1 or WP_011491800.1 or WP_011492278.1 or WP_038457115.1 or WP_081435625.1.
- H+ + Hydroxypyruvate + NADPH -> (R)-Glycerate + NADP+ in the cytosol. Hydroxypyruvate reductase (NADPH) (EC 1.1.1.81), encoded by WP_011486575.1 or WP_011488592.1 or WP_011491800.1.
- 5-Dehydro-D-gluconate + H+ + NADH <-> L-Idonate + NAD+ in the cytosol. L-idonate 5-dehydrogenase (EC 1.1.1.366), no gene assigned.
- Myo-Inositol + NADP+ <-> H+ + NADPH + 2-Inosose in the cytosol. Ketoinositol reductase, encoded by WP_011489185.1.
- H2O + L-Lactaldehyde + NAD+ -> 2 H+ + L-Lactate + NADH in the cytosol. Lactaldehyde dehydrogenase (EC 1.2.1.22), encoded by WP_011486418.1 or WP_011487160.1 or WP_011487327.1 or WP_011489717.1 or WP_011492545.1 or WP_011493919.1 or WP_011494219.1.
- H+ + L-Lactaldehyde + NADH <-> (S)-Propane-1,2-diol + NAD+ in the cytosol. Lacaldehyde reductase (S-propane-1,2-diol forming) (EC 1.1.1.77), no gene assigned.
- D-Malate + NAD+ -> CO2 + NADH + Pyruvate in the cytosol. Malate decarboxylating oxidoreductase (decarboxylating) (EC 1.1.1.83), encoded by WP_011491680.1 or WP_011491804.1.
- 2-Phosphoglycolate + H2O -> Glycolate + Phosphate in the cytosol. Phosphoglycolate phosphatase (EC 3.1.3.18), encoded by WP_011489708.1 or WP_011489938.1.
- Glycolate + Ubiquinone-8 -> Glyoxylate + Ubiquinol-8 in the cytosol. Glycolate oxidase, encoded by WP_011490597.1 or (WP_011488364.1 and WP_011488365.1) or (WP_011488363.1 and WP_011488364.1 and WP_011488365.1).
- Glycolate + Menaquinone 8 -> Glyoxylate + Menaquinol 8 in the cytosol. Glycolate oxidase, encoded by WP_011490597.1 or (WP_011488364.1 and WP_011488365.1) or (WP_011488363.1 and WP_011488364.1 and WP_011488365.1).
- 2-Demethylmenaquinone 8 + Glycolate -> 2-Demethylmenaquinol 8 + Glyoxylate in the cytosol. Glycolate oxidase, encoded by WP_011490597.1 or (WP_011488364.1 and WP_011488365.1) or (WP_011488363.1 and WP_011488364.1 and WP_011488365.1).
- D-Glucose 1-phosphate <-> D-Glucose 6-phosphate in the cytosol. Phosphoglucomutase (EC 5.4.2.5), encoded by WP_011489708.1 or WP_011491552.1 or WP_040123724.1.
- D-Glucose 6-phosphate + UDPglucose -> H+ + Alpha,alpha'-Trehalose 6-phosphate + UDP in the cytosol. Alpha,alpha-trehalose-phosphate synthase (UDP-forming) (EC 2.4.1.15), encoded by WP_011487349.1.
- H2O + Alpha,alpha'-Trehalose 6-phosphate -> D-Glucose 6-phosphate + D-Glucose in the cytosol. Trehalose-6-phosphate hydrolase (EC 3.2.1.93), encoded by WP_011490514.1.
- D-Glucose <-> D-Fructose in the cytosol. Xylose isomerase (EC 5.3.1.5), encoded by WP_011490740.1.
- ATP + D-Fructose -> ADP + D-Fructose 6-phosphate + H+ in the cytosol. Hexokinase (D-fructose:ATP) (EC 2.7.1.4), encoded by WP_011486558.1 or WP_011488265.1.
- H2O + Alpha,alpha'-Trehalose 6-phosphate -> Phosphate + Trehalose in the cytosol. Trehalose-phosphatase (EC 3.1.3.12), encoded by WP_011487349.1 or WP_038457563.1 or WP_040125327.1.
- Trehalose <-> Maltose in the cytosol. Maltose trehalose isomerase (EC 5.4.99.16), encoded by WP_011490513.1.
- Maltose + Maltotriose -> D-Glucose + Maltotetraose in the cytosol. Amylomaltase (maltotriose) (EC 2.4.1.25), encoded by WP_011490509.1.
- Maltose + Maltotetraose -> D-Glucose + Maltopentaose in the cytosol. Amylomaltase (maltotetraose) (EC 2.4.1.25), encoded by WP_011490509.1.
- Maltose + Maltopentaose -> D-Glucose + Maltohexaose in the cytosol. Amylomaltase (maltopentaose) (EC 2.4.1.25), encoded by WP_011490509.1.
- Maltose + Maltohexaose -> D-Glucose + Maltoheptaose in the cytosol. Amylomaltase (maltohexaose) (EC 2.4.1.25), encoded by WP_011490509.1.
- Maltoheptaose -> Maltopentaosyltrehalose in the cytosol. Maltooligosyltrehalose synthase (maltoheptaose), encoded by WP_011490508.1.
- H2O + Maltopentaosyltrehalose -> Maltopentaose + Trehalose in the cytosol. Maltooligosyltrehalose trehalohydrolase (maltopentaosyltrehalose), encoded by WP_011490510.1.
- Maltopentaose -> Maltotriosyltrehalose in the cytosol. Maltooligosyltrehalose synthase (maltopentaose), encoded by WP_011490508.1.
- H2O + Maltotriosyltrehalose -> Maltotriose + Trehalose in the cytosol. Maltooligosyltrehalose trehalohydrolase (maltotriosyltrehalose), encoded by WP_011490510.1.
- Maltohexaose -> Maltotetraosyltrehalose in the cytosol. Maltooligosyltrehalose synthase (maltohexaose), encoded by WP_011490508.1.
- H2O + Maltotetraosyltrehalose -> Maltotetraose + Trehalose in the cytosol. Maltooligosyltrehalose trehalohydrolase (maltotetraosyltrehalose), encoded by WP_011490510.1.
- Maltotetraose -> Maltosyltrehalose in the cytosol. Maltooligosyltrehalose synthase (maltotetraose), encoded by WP_011490508.1.
- H2O + Maltosyltrehalose -> Maltose + Trehalose in the cytosol. Maltooligosyltrehalose trehalohydrolase (maltosyltrehalose), encoded by WP_011490510.1.
- 2-Deoxy-D-ribose 1-phosphate <-> 2-Deoxy-D-ribose 5-phosphate in the cytosol. Phosphopentomutase 2 (deoxyribose) (EC 5.4.2.7), no gene assigned.
- 2-Deoxy-D-ribose 5-phosphate -> Acetaldehyde + Glyceraldehyde 3-phosphate in the cytosol. Deoxyribose-phosphate aldolase (EC 4.1.2.4), encoded by WP_011491889.1.
- H+ + NADH + O2 + Phenylpropanoate -> Cis-3-(3-carboxyethyl)-3,5-cyclohexadiene-1,2-diol + NAD+ in the cytosol. Phenylpropanoate Dioxygenase (EC 1.14.12.19), encoded by WP_011493028.1 and WP_011494297.1 and WP_011494299.1 and WP_040123616.1.
- Cis-3-(3-carboxyethyl)-3,5-cyclohexadiene-1,2-diol + NAD+ -> 3-(2,3-Dihydroxyphenyl)propanoate + H+ + NADH in the cytosol. 2,3-dihydroxyphenylpropionate dehydrogenase (EC 1.3.1.87), encoded by WP_011494296.1.
- 2-Oxoglutarate + O2 + Taurine -> Aminoacetaldehyde + CO2 + H+ + Sulfite + Succinate in the cytosol. Taurine dioxygenase (EC 1.14.11.17), encoded by WP_011490646.1.
- UDPglucose <-> UDPgalactose in the cytosol. UDPglucose 4-epimerase (EC 5.1.3.2), encoded by WP_007176003.1 or WP_007176015.1 or WP_007178983.1 or WP_011487014.1 or WP_011492170.1 or WP_011493166.1 or WP_011494026.1.
- H2O + Uridine -> D-Ribose + Uracil in the cytosol. Uridine hydrolase (EC 3.2.2.3), encoded by WP_011492508.1.
- 4-Methyl-2-oxopentanoate + CoA + Ferredoxin (oxidized form 4:2) <-> CO2 + H+ + Isovaleryl-CoA + Ferredoxin (reduced form 4:2) in the cytosol. 4-methyl-2-oxopentaoate dehydrogenase (ferredoxin), no gene assigned.
- D-Xylose <-> D-Xylulose in the cytosol. Xylose isomerase (EC 5.3.1.5), encoded by WP_011490740.1.
- ATP + D-Xylulose -> ADP + H+ + D-Xylulose 5-phosphate in the cytosol. Xylulokinase (EC 2.7.1.17), encoded by WP_011489702.1.
- Formyl-CoA + Oxalate <-> Formate + Oxalyl-CoA in the cytosol. Formyl-CoA Transferase (EC 2.8.3.16), encoded by WP_007178896.1.
- H+ + Oxalyl-CoA -> CO2 + Formyl-CoA in the cytosol. Oxalyl-CoA decarboxylase (EC 4.1.1.8), encoded by WP_011490606.1.
- Gamma-glutamyl-gamma-butyraldehyde + H2O + NADP+ <-> Gamma-glutamyl-gamma aminobutyric acid + 2 H+ + NADPH in the cytosol. Gamma-glutamyl-gamma aminobutyric acid dehydrogenase (EC 1.2.1.-), encoded by WP_011487327.1.
- Gamma-glutamyl-gamma aminobutyric acid + H2O -> 4-Aminobutanoate + L-Glutamate in the cytosol. Gamma-glutamyl-gamma-aminobutyric acid hydrolase (EC 3.5.1.94), encoded by WP_011492315.1.
- ATP + L-Glutamate + Putrescine -> ADP + Gamma-glutamyl-putrescine + H+ + Phosphate in the cytosol. Gamma glutamyl putrescine synthase (EC 6.3.1.11), encoded by WP_007177776.1.
- Gamma-glutamyl-putrescine + H2O + O2 -> Gamma-glutamyl-gamma-butyraldehyde + Hydrogen peroxide + Ammonium in the cytosol. Gamma glutamyl putrescine oxidase, encoded by WP_011492322.1.

Genes: WP_011488592.1, WP_011491304.1, WP_011491019.1, WP_011493490.1, WP_011493528.1, WP_011486712.1, WP_011488702.1, WP_011489177.1, WP_011492508.1, WP_011486678.1, WP_011489200.1, WP_011489717.1, WP_011492545.1, WP_011493091.1, WP_011494124.1, WP_011494219.1, WP_011486418.1, WP_011487160.1, WP_011487194.1, WP_011487327.1, WP_011488733.1, WP_011490784.1, WP_011490815.1, WP_011494433.1, WP_040123977.1, WP_011491194.1, WP_011492681.1, WP_011486412.1, WP_049782248.1, WP_011490509.1, WP_011486706.1, WP_011492997.1, WP_038457717.1, WP_007181532.1, WP_011491430.1, WP_011492602.1, WP_011486793.1, WP_011489005.1, WP_011489033.1, WP_011490673.1, WP_011491237.1, WP_011491398.1, WP_011491594.1, WP_011492293.1, WP_038456538.1, WP_038458098.1, WP_011489868.1, WP_011488265.1, WP_011489867.1, WP_011489103.1, WP_011493985.1, WP_011494014.1, WP_011491020.1, WP_011491303.1, WP_011486454.1, WP_011494296.1, WP_011491889.1, WP_007178896.1, WP_011488923.1, WP_038457032.1, WP_011491512.1, WP_011489769.1, WP_011492315.1, WP_011492322.1, WP_007177776.1, WP_011492696.1, WP_011490597.1, WP_011488364.1, WP_011488365.1, WP_011488363.1, WP_011489785.1, WP_011489823.1, WP_040123628.1, WP_011486558.1, WP_011491025.1, WP_011491023.1, WP_011488162.1, WP_011486575.1, WP_011491213.1, WP_011491800.1, WP_011492278.1, WP_038457115.1, WP_081435625.1, WP_011489185.1, WP_011493919.1, WP_011491680.1, WP_011491804.1, WP_011490229.1, WP_011490477.1, WP_007177481.1, WP_011492767.1, WP_011491045.1, WP_011490476.1, WP_011491046.1, WP_011491758.1, WP_011490389.1, WP_011490632.1, WP_011493478.1, WP_011486567.1, WP_011486726.1, WP_011490510.1, WP_011490508.1, WP_011490513.1, WP_003450985.1, WP_011489336.1, WP_011490606.1, WP_011494017.1, WP_011489934.1, WP_011491177.1, WP_007179854.1, WP_011490066.1, WP_011490067.1, WP_011490068.1, WP_011490069.1, WP_011489936.1, WP_011494041.1, WP_011489708.1, WP_011489938.1, WP_011491552.1, WP_040123724.1, WP_007175999.1, WP_011492865.1, WP_038457563.1, WP_040125327.1, WP_085953636.1, WP_011493028.1, WP_011494297.1, WP_011494299.1, WP_040123616.1, WP_011492556.1, WP_011491887.1, WP_011492662.1, WP_011493417.1, WP_011490646.1, WP_011490514.1, WP_011487349.1, WP_007177741.1, WP_011488161.1, WP_011491172.1, WP_011492542.1, WP_007176003.1, WP_007176015.1, WP_007178983.1, WP_011487014.1, WP_011492170.1, WP_011493166.1, WP_011494026.1, WP_011490740.1, WP_011489702.1